A KEGG organism pathway
Organism: Sitophilus oryzae (rice weevil) (Eukaryotes > Animals > Insects > Coleoptera)
Projected from a reference pathway through KEGG orthologs, so not all of it need apply to this organism.

Reactions
Lc4Cer => IV2Fuc-Lc4Cer. GDP-L-fucose + Lc4Cer <=> GDP + IV2Fuc-Lc4Cer (R06156, EC 2.4.1.69). Catalysed by galactoside 2-L-fucosyltransferase 1/2: 115885653.
(Gal)3 (Glc)1 (GlcNAc)1 (Cer)1 => Type IB glycolipid. GDP-L-fucose + G00038 <=> GDP + Type IB glycolipid (R06170, EC 2.4.1.69). Catalysed by galactoside 2-L-fucosyltransferase 1/2: 115885653.
nLc6Cer => VI2Fuc-nLc6. GDP-L-fucose + nLc6Cer <=> GDP + VI2Fuc-nLc6 (R06035, EC 2.4.1.69). Catalysed by galactoside 2-L-fucosyltransferase 1/2: 115885653.
IV3Gala-nLc4-Cer => Type II B antigen. GDP-L-fucose + IV3Gala-nLc4-Cer <=> GDP + Type II B antigen (R06027, EC 2.4.1.-). Catalysed by galactoside 2-L-fucosyltransferase 1/2: 115885653.
Paragloboside => IV2Fuc-nLc4Cer. GDP-L-fucose + Paragloboside <=> GDP + IV2Fuc-nLc4Cer (R06024, EC 2.4.1.69). Catalysed by galactoside 2-L-fucosyltransferase 1/2: 115885653.
Paragloboside => IV4Gala-nLc4-Cer. UDP-D-galactose + Paragloboside <=> UDP + IV4Gala-nLc4-Cer (R11375, EC 2.4.1.228). Catalysed by lactosylceramide 4-alpha-galactosyltransferase: 115879082, 115879084, 115879186, 115879188, 115879227, 115879248, 115886044, 115887748.
Gal-TypeIIA glycolipid => Type IIIH glycolipid. GDP-L-fucose + Gal-TypeIIA glycolipid <=> GDP + Type IIIH glycolipid (R06031, EC 2.4.1.69). Catalysed by galactoside 2-L-fucosyltransferase 1/2: 115885653.
(Gal)4 (GalNAc)1 (Glc)1 (GlcNAc)2 (LFuc)1 (Cer)1 => (Gal)4 (GalNAc)1 (Glc)1 (GlcNAc)2 (LFuc)2 (Cer)1. GDP-L-fucose + G00073 <=> GDP + G00074 (R06041, EC 2.4.1.69). Catalysed by galactoside 2-L-fucosyltransferase 1/2: 115885653.
GDP-L-fucose + iso-nLc8Cer <=> GDP + Monofucosyllactoisooctaosylceramide (R06085, EC 2.4.1.69). Catalysed by galactoside 2-L-fucosyltransferase 1/2: 115885653.
GDP-L-fucose + Monofucosyllactoisooctaosylceramide <=> GDP + G00079 (R06086, EC 2.4.1.69). Catalysed by galactoside 2-L-fucosyltransferase 1/2: 115885653.
GDP-L-fucose + iso-nLc8Cer <=> GDP + Monofucosyllactoisooctaosylceramide (R06089, EC 2.4.1.69). Catalysed by galactoside 2-L-fucosyltransferase 1/2: 115885653.
GDP-L-fucose + Monofucosyllactoisooctaosylceramide <=> GDP + G00079 (R06090, EC 2.4.1.69). Catalysed by galactoside 2-L-fucosyltransferase 1/2: 115885653.

Name of this pathway: Glycosphingolipid biosynthesis - lacto and neolacto series - Sitophilus oryzae (rice weevil)
KEGG pathway soy00601
Class: Metabolism > Glycan biosynthesis and metabolism
